Ribosome - Legionella spiritensis
KEGG pathway lss03010
Organism: Legionella spiritensis (Prokaryotes > Bacteria > other Gammaproteobacteria > Legionella)
Projected from a reference pathway through KEGG orthologs, so not all of it need apply to this organism.
Class: Genetic Information Processing > Translation

Genes
- rpsA (NCTC12082_00416): 30S ribosomal protein S1 [K02945]
- rpsB (NCTC12082_00842): 30S ribosomal protein S2 [K02967]
- rpsC (NCTC12082_02378): 30S ribosomal protein S3 [K02982]
- rpsD (NCTC12082_02395): 30S ribosomal protein S4 [K02986]
- rpsE (NCTC12082_02389): 30S ribosomal protein S5 [K02988]
- rpsF (NCTC12082_00379): 30S ribosomal protein S6 [K02990]
- rpsG (NCTC12082_02368): 30S ribosomal protein S7 [K02992]
- rpsH (NCTC12082_02386): 30S ribosomal protein S8 [K02994]
- rpsI (NCTC12082_01494): 30S ribosomal protein S9 [K02996]
- rpsJ (NCTC12082_02371): 30S ribosomal protein S10 [K02946]
- rpsK (NCTC12082_02394): 30S ribosomal protein S11 [K02948]
- rpsL (NCTC12082_02367): 30S ribosomal protein S12 [K02950]
- rpsM (NCTC12082_02393): 30S ribosomal protein S13 [K02952]
- rpsN (NCTC12082_02385): 30S ribosomal protein S14 [K02954]
- rpsO (NCTC12082_01826): 30S ribosomal protein S15 [K02956]
- rpsP (NCTC12082_02449): 30S ribosomal protein S16 [K02959]
- rpsQ (NCTC12082_02381): 30S ribosomal protein S17 [K02961]
- rpsR (NCTC12082_00380): 30S ribosomal protein S18 [K02963]
- rpsS (NCTC12082_02376): 30S ribosomal protein S19 [K02965]
- rpsT (NCTC12082_01170): 30S ribosomal protein S20 [K02968]
- rpsU (NCTC12082_02632): 30S ribosomal protein S21 [K02970]
- rplA (NCTC12082_02362): 50S ribosomal protein L1 [K02863]
- rplB (NCTC12082_02375): 50S ribosomal protein L2 [K02886]
- rplC (NCTC12082_02372): 50S ribosomal protein L3 [K02906]
- rplD (NCTC12082_02373): 50S ribosomal protein L4 [K02926]
- rplE (NCTC12082_02384): 50S ribosomal protein L5 [K02931]
- rplF (NCTC12082_02387): 50S ribosomal protein L6 [K02933]
- rplL (NCTC12082_02364): 50S ribosomal protein L7/L12 [K02935]
- rpll (NCTC12082_00382): rplI 50S ribosomal protein L9 [K02939]
- rplJ (NCTC12082_02363): 50S ribosomal protein L10 [K02864]
- rplK (NCTC12082_02361): 50S ribosomal protein L11 [K02867]
- rplM (NCTC12082_01495): 50S ribosomal protein L13 [K02871]
- rplN (NCTC12082_02382): 50S ribosomal protein L14 [K02874]
- rplO (NCTC12082_02391): 50S ribosomal protein L15 [K02876]
- rplP (NCTC12082_02379): 50S ribosomal protein L16 [K02878]
- rplQ (NCTC12082_02397): 50S ribosomal protein L17 [K02879]
- rplR (NCTC12082_02388): 50S ribosomal protein L18 [K02881]
- rplS (NCTC12082_02446): 50S ribosomal protein L19 [K02884]
- rplT (NCTC12082_01500): 50S ribosomal protein L20 [K02887]
- rplU (NCTC12082_02709): 50S ribosomal protein L21 [K02888]
- rplV (NCTC12082_02377): 50S ribosomal protein L22 [K02890]
- rplW (NCTC12082_02374): 50S ribosomal protein L23 [K02892]
- rplX (NCTC12082_02383): 50S ribosomal protein L24 [K02895]
- rplY (NCTC12082_02708): 50S ribosomal protein L25 [K02897]
- rpmA (NCTC12082_02710): 50S ribosomal protein L27 [K02899]
- rpmB (NCTC12082_02662): 50S ribosomal protein L28 [K02902]
- rpmC (NCTC12082_02380): 50S ribosomal protein L29 [K02904]
- rpmD (NCTC12082_02390): 50S ribosomal protein L30 [K02907]
- rpmE (NCTC12082_02332): 50S ribosomal protein L31 [K02909]
- rpmF (NCTC12082_00469): 50S ribosomal protein L32 [K02911]
- rpmG (NCTC12082_02661): 50S ribosomal protein L33 [K02913]
- rpmH (NCTC12082_02028): 50S ribosomal protein L34 [K02914]
- rpmI (NCTC12082_01501): 50S ribosomal protein L35 [K02916]
- NCTC12082_02294: 16S ribosomal RNA [K01977]
